Pathway: Glycerophospholipid metabolism - Tripterygium wilfordii (thunder duke vine)
KEGG pathway twl00564
Organism: Tripterygium wilfordii (thunder duke vine) (Eukaryotes > Plants > Eudicots > Bittersweet family)
Projected from a reference pathway through KEGG orthologs, so not all of it need apply to this organism.
Class: Metabolism > Lipid metabolism

[Phosphatidylethanolamine (PE) biosynthesis, ethanolamine => PE (module M00092, complete in this genome)]
Step 1: Ethanolamine => Ethanolamine phosphate. ATP + Ethanolamine <=> ADP + Ethanolamine phosphate (R01468, EC 2.7.1.82). Catalysed by choline/ethanolamine kinase: 119997554, 120016088.
Step 2: Ethanolamine phosphate => CDP-ethanolamine. Reaction R02038. No gene is listed for this step.
Step 3: CDP-ethanolamine => Phosphatidylethanolamine. CDP-ethanolamine + 1,2-Diacyl-sn-glycerol <=> CMP + Phosphatidylethanolamine (R02057, EC 2.7.8.1). Catalysed by ethanolaminephosphotransferase: 120002429, 120012521.

[Phosphatidylcholine (PC) biosynthesis, choline => PC (module M00090, partly present)]
Step 1: Choline => Choline phosphate. ATP + Choline <=> ADP + Choline phosphate (R01021, EC 2.7.1.32). Catalysed by choline/ethanolamine kinase: 119997554, 120016088.
Step 2: Choline phosphate => CDP-choline. CTP + Choline phosphate <=> Diphosphate + CDP-choline (R01890, EC 2.7.7.15). Catalysed by choline-phosphate cytidylyltransferase: 119988539.
Step 3: CDP-choline => Phosphatidylcholine. Reaction R01321. No gene is listed for this step.

[Further reactions]
  Phosphatidyl-N-methylethanolamine => Phosphatidyl-N-dimethylethanolamine. S-Adenosyl-L-methionine + Phosphatidyl-N-methylethanolamine <=> S-Adenosyl-L-homocysteine + Phosphatidyl-N-dimethylethanolamine (R03424, EC 2.1.1.71). Catalysed by phosphatidyl-N-methylethanolamine N-methyltransferase: 119992288.
  Phosphatidyl-N-dimethylethanolamine => Phosphatidylcholine. S-Adenosyl-L-methionine + Phosphatidyl-N-dimethylethanolamine <=> S-Adenosyl-L-homocysteine + Phosphatidylcholine (R01320, EC 2.1.1.71). Catalysed by phosphatidyl-N-methylethanolamine N-methyltransferase: 119992288.
  Phosphatidylcholine => Phosphatidate. Phosphatidylcholine + H2O <=> Phosphatidate + Choline (R01310, EC 3.1.4.4). Catalysed by phospholipase D1/2: 119980407, 119982174, 119982442, 119987020, 119996426, 119999914, 120000228, 120008868, 120010325, 120010960, 120011809, 120015080; phospholipase D3/4: 119997935.
  Phosphatidate => 1,2-Diacyl-sn-glycerol. Phosphatidate + H2O <=> 1,2-Diacyl-sn-glycerol + Orthophosphate (R02239, EC 3.1.3.4). Catalysed by phosphatidate phosphatase LPIN: 119992925, 119999835, 120000274, 120013295; diacylglycerol diphosphate phosphatase / phosphatidate phosphatase: 119980679, 120002727, 120005355, 120016820.
  1,2-Diacyl-sn-glycerol => Phosphatidate. ATP + 1,2-Diacyl-sn-glycerol <=> ADP + Phosphatidate (R02240, EC 2.7.1.107). Catalysed by diacylglycerol kinase (ATP): 119981044, 119989608, 119996172, 120000007, 120013125.
  Phosphatidylcholine => Choline phosphate + 1,2-Diacyl-sn-glycerol. Phosphatidylcholine + H2O <=> 1,2-Diacyl-sn-glycerol + Choline phosphate (R01312, EC 3.1.4.3). Catalysed by phospholipase C: 119986005, 120001300.
  Phosphatidylcholine => 1-Acyl-sn-glycero-3-phosphocholine. Phosphatidylcholine + H2O <=> 1-Acyl-sn-glycero-3-phosphocholine + Fatty acid (R01315, EC 3.1.1.4). Catalysed by secretory phospholipase A2: 120006318; TAG lipase / steryl ester hydrolase / phospholipase A2 / LPA acyltransferase: 119995164, 119998351.
  1-Acyl-sn-glycero-3-phosphocholine => Phosphatidylcholine. Acyl-CoA + 1-Acyl-sn-glycero-3-phosphocholine <=> CoA + Phosphatidylcholine (R01318, EC 2.3.1.23). Catalysed by lysophosphatidylcholine acyltransferase / lyso-PAF acetyltransferase: 119999801; lysophospholipid acyltransferase: 120015911.
  Phosphatidylcholine => 2-Acyl-sn-glycero-3-phosphocholine. Phosphatidylcholine + H2O <=> 2-Acyl-sn-glycero-3-phosphocholine + Fatty acid (R01316, EC 3.1.1.32). Catalysed by phospholipase A1: 120003240.
  sn-Glycero-3-phosphocholine => sn-Glycerol 3-phosphate + Choline. sn-Glycero-3-phosphocholine + H2O <=> Choline + sn-Glycerol 3-phosphate (R01030, EC 3.1.4.46). Catalysed by glycerophosphoryl diester phosphodiesterase: 119980216.
  sn-Glycerol 3-phosphate <=> Glycerone phosphate. sn-Glycerol 3-phosphate + NAD+ <=> Glycerone phosphate + NADH + H+ (R00842, EC 1.1.1.8). Catalysed by glycerol-3-phosphate dehydrogenase (NAD+): 120000423, 120013821.
  1-Acyl-sn-glycerol 3-phosphate => Phosphatidate. Phosphatidate + CoA <=> 1-Acyl-sn-glycerol 3-phosphate + Acyl-CoA (R02241, EC 2.3.1.51). Catalysed by 1-acyl-sn-glycerol-3-phosphate acyltransferase: 120015177; lysophospholipid acyltransferase: 120015911; TAG lipase / steryl ester hydrolase / phospholipase A2 / LPA acyltransferase: 119995164, 119998351.
  sn-Glycerol 3-phosphate => 1-Acyl-sn-glycerol 3-phosphate. sn-Glycerol 3-phosphate + Acyl-CoA <=> 1-Acyl-sn-glycerol 3-phosphate + CoA (R00851, EC 2.3.1.15). Catalysed by glycerol-3-phosphate O-acyltransferase: 119981124; glycerol-3-phosphate O-acyltransferase 3/4: 120001965; glycerol-3-phosphate acyltransferase: 119983790, 119991484, 120005381.
  CDP-glycerol => sn-Glycerol 3-phosphate. CDP-glycerol + H2O <=> CMP + sn-Glycerol 3-phosphate (R00855, EC 3.6.1.16). Catalysed by manganese-dependent ADP-ribose/CDP-alcohol diphosphatase: 119985279.
  Acyl-CoA + sn-Glycerol 3-phosphate => 2-Acyl-sn-glycerol 3-phosphate. sn-Glycerol 3-phosphate + Acyl-CoA <=> 2-Acyl-sn-glycerol 3-phosphate + CoA (R06872, EC 2.3.1.198). Catalysed by glycerol-3-phosphate acyltransferase: 119983790, 119991484, 120005381.
  Phosphatidylserine => 2-Acyl-sn-glycero-3-phosphoserine. Phosphatidylserine + H2O <=> 2-Acyl-sn-glycero-3-phosphoserine + Fatty acid (R04034, EC 3.1.1.32). Catalysed by phospholipase A1: 120003240.
  Phosphatidylethanolamine => Phosphatidate. Phosphatidylethanolamine + H2O <=> Ethanolamine + Phosphatidate (R02051, EC 3.1.4.4). Catalysed by phospholipase D1/2: 119980407, 119982174, 119982442, 119987020, 119996426, 119999914, 120000228, 120008868, 120010325, 120010960, 120011809, 120015080; phospholipase D3/4: 119997935.
  Phosphatidylethanolamine => Ethanolamine phosphate + 1,2-Diacyl-sn-glycerol. Phosphatidylethanolamine + H2O <=> 1,2-Diacyl-sn-glycerol + Ethanolamine phosphate (R02052, EC 3.1.4.3). Catalysed by phospholipase C: 119986005, 120001300.
  Phosphatidylethanolamine => 1-Acyl-sn-glycero-3-phosphoethanolamine. Phosphatidylethanolamine + H2O <=> 1-Acyl-sn-glycero-3-phosphoethanolamine + Fatty acid (R02053, EC 3.1.1.4). Catalysed by secretory phospholipase A2: 120006318; TAG lipase / steryl ester hydrolase / phospholipase A2 / LPA acyltransferase: 119995164, 119998351.
  sn-Glycero-3-phosphoethanolamine => Ethanolamine + sn-Glycerol 3-phosphate. sn-Glycero-3-phosphoethanolamine + H2O <=> Ethanolamine + sn-Glycerol 3-phosphate (R01470, EC 3.1.4.46). Catalysed by glycerophosphoryl diester phosphodiesterase: 119980216.
  1-Acyl-sn-glycero-3-phosphoethanolamine => Phosphatidylethanolamine. Phosphatidylethanolamine + CoA <=> 1-Acyl-sn-glycero-3-phosphoethanolamine + Acyl-CoA (R04480, EC 2.3.1.23). Catalysed by lysophospholipid acyltransferase: 120015911.
  Phosphatidylethanolamine => 2-Acyl-sn-glycero-3-phosphoethanolamine. Phosphatidylethanolamine + H2O <=> 2-Acyl-sn-glycero-3-phosphoethanolamine + Fatty acid (R02054, EC 3.1.1.32). Catalysed by phospholipase A1: 120003240.
  Phosphatidylglycerophosphate => Phosphatidylglycerol. Phosphatidylglycerophosphate + H2O <=> Phosphatidylglycerol + Orthophosphate (R02029, EC 3.1.3.27). Catalysed by phosphatidylglycerophosphatase: 119982052.
  Phosphatidylglycerol => 1,2-Diacyl-sn-glycerol + 1,2-Diacyl-sn-glycerol. Phosphatidylglycerol + H2O <=> 1,2-Diacyl-sn-glycerol + sn-Glycerol 3-phosphate (R02027, EC 3.1.4.3). Catalysed by phospholipase C: 119986005, 120001300.
  CDP-diacylglycerol + Phosphatidylglycerol => Cardiolipin. Phosphatidylglycerol + CDP-diacylglycerol <=> Cardiolipin + CMP (R02030, EC 2.7.8.41). Catalysed by cardiolipin synthase (CMP-forming): 119988358.
  CDP-diacylglycerol => 1-Phosphatidyl-D-myo-inositol. CDP-diacylglycerol + myo-Inositol <=> CMP + 1-Phosphatidyl-D-myo-inositol (R01802, EC 2.7.8.11). Catalysed by CDP-diacylglycerol--inositol 3-phosphatidyltransferase: 120002406.
  1-Acylglycerophosphoinositol => 1-Phosphatidyl-D-myo-inositol. Acyl-CoA + 1-Acylglycerophosphoinositol <=> CoA + 1-Phosphatidyl-D-myo-inositol (R09034, EC 2.3.1.-). Catalysed by lysophospholipid acyltransferase: 120015911.
  1-Acyl-sn-glycero-3-phosphoserine => Phosphatidylserine. Acyl-CoA + 1-Acyl-sn-glycero-3-phosphoserine <=> CoA + Phosphatidylserine (R09035, EC 2.3.1.-). Catalysed by lysophospholipid acyltransferase: 120015911.
  1-Acyl-sn-glycero-3-phosphoglycerol => Phosphatidylglycerol. Acyl-CoA + 1-Acyl-sn-glycero-3-phosphoglycerol <=> CoA + Phosphatidylglycerol (R09036, EC 2.3.1.-). Catalysed by lysophosphatidylcholine acyltransferase / lyso-PAF acetyltransferase: 119999801; lysophospholipid acyltransferase: 120015911.
  L-Serine => Ethanolamine. L-Serine <=> Ethanolamine + CO2 (R12757, EC 4.1.1.-). Catalysed by serine decarboxylase: 119979803, 119996193.

[Modules complete in this genome]
  Phosphatidylethanolamine (PE) biosynthesis, ethanolamine => PE (M00092)
